Organism: Sesamum indicum. Proteins placed by automatic annotation (unreviewed entries).

Sub-pathway: acetoacetate and fumarate from L-phenylalanine
Step 4 of 6: homogentisate 1,2-dioxygenase (EC 1.13.11.5). Genes: LOC105165422 (A0A6I9TNQ1)
  homogentisate + O2 = 4-maleylacetoacetate + H(+) [RHEA:15449]
Step 6 of 6: fumarylacetoacetase (EC 3.7.1.2). Genes: LOC105175276 (A0A6I9UN65)
  4-fumarylacetoacetate + H2O = acetoacetate + fumarate + H(+) [RHEA:10244]

Pathway: L-phenylalanine degradation (amino-acid degradation) in Sesamum indicum.
